Primary ovarian insufficiency
Gallus gallus pathway, WikiPathways WP5461
This pathway was inferred from Homo sapiens pathway WP5461.gpml (WP5461_r20261121102941) with a 85.0% conversion rate.
Classified as: regulatory pathway; primary ovarian insufficiency

List of genes involved in primary Ovarian Insufficiency.


Also drawn, without a connecting line: AARS2; BMPR1A; CPEB1; ERAL1; FSHR; KASH5; MGME1; NUP107; PRORP; SOX8; WRN; NUP43; PSMC3IP; SPATA33; WT1; BMPR1B; CYP17A1; ERCC6; GALT; KHDRBS1; MLH1; AIRE; PCCA; RAD51; SPIDR; XPNPEP2; ALOX12; BMPR2; CYP19A1; ESR1; GDF9; LAMC1; MND1; PCCB; RCBTB1; STAG3; XRCC2; AMH; BNC1; DAZL; ESR2; GNAS; LARS2; MRPS22; H1-8; PGRMC1; RECQL4; STAR; XRCC4; AMHR2; BRCA2; DCAF17; EXO1; LGR4; MSH4; PMM2; RFWD3; STRA8; ZAR1; ANTXR1; C14orf39; DIAPH2; FANCA; HARS2; LHX8; MSH5; POF1B; SALL4; SWI5; ZP3; AR; DMC1; FANCC; HAX1; LIG4; MST1R; C8H1ORF146; POLG; SGO2; SYCE1; ATG7; EIF2B1; FANCI; HELQ; LMNA; NANOS3; CAV1; POLR2C; SHOC1; SYCP2L; ATG9A; HFM1; MCM8; NBN; CCDC150; EIF2B2; FANCL; POLR3H; SIL1; TGFBR3; ATM; EIF2B4; FANCM; HMMR; MCM9; NLRP11; CCDC185; PPM1B; SLX4; TP63; BLM; CENPE; EIF2B5; FIGLA; HROB; MCMDC2; NOBOX; PRDM1; SOHLH1; C10orf2; BMP15; CLPP; EIF4ENIF1; FMR1; HSD17B1; MEIOB; NOTCH2; BMP6; COX10; ELAVL2; FOXL2; HSD17B4; MEIOSIN; NR5A1; PREPL; SOHLH2; WDR62

Gene products (124): ZP3, NUP43, PRDM1, XPNPEP2, LHX8, MLH1, FANCA, MCMDC2, H1-8, BMP6, POF1B, FANCC, PPM1B, FANCI, HSD17B1, FMR1, STAR, HMMR, HELQ, SLX4, FANCL, ELAVL2, XRCC4, LGR4, ANTXR1, SHOC1, AR, CENPE, MST1R, SGO2, EIF2B1, MGME1, C8H1ORF146, STRA8, COX10, ZAR1, SWI5, RFWD3, DAZL, PRORP, PREPL, LIG4, CYP17A1, CYP19A1, BMP15, MCM9, ESR2, RCBTB1, CAV1, AIRE, PSMC3IP, SPIDR, EIF4ENIF1, PCCB, BMPR1A, SOX8, PGRMC1, DIAPH2, DMC1, SIL1, FSHR, MSH5, BLM, MSH4, LAMC1, NBN, BMPR1B, NOBOX, LMNA, ATG9A, GNAS, AMH, KHDRBS1, WRN, ESR1, GALT, HARS2, MND1, EIF2B2, AMHR2, TGFBR3, GDF9, NANOS3, AARS2, ERAL1, BMPR2, ATG7, MCM8, NR5A1, HSD17B4, RAD51, EXO1, FANCM, ERCC6, POLR3H, HAX1, RECQL4, WT1, TP63, PMM2, LARS2, MEIOB, WDR62, C10orf2, BRCA2, FOXL2, BNC1, C14ORF39, EIF2B5, SALL4, XRCC2, ATM, PCCA, NUP107, CPEB1, MRPS22, NOTCH2, DCAF17, HFM1, POLG, SYCP2L, STAG3, POLR2C, EIF2B4

Literature for components:
- ZP3: PMID 36732629
- NUP43: PMID 36732629
- PRDM1: PMID 36732629
- SOHLH2: PMID 24524832
- XPNPEP2: PMID 36099812
- LHX8: PMID 34095689
- MLH1: PMID 32772095
- FANCA: PMID 34794894
- MCMDC2: PMID 36732629
- H1-8: PMID 36732629
- BMP6: PMID 36732629
- POF1B: PMID 34794894
- FANCC: PMID 34794894
- PPM1B: PMID 36732629
- FANCI: PMID 38483614
- HSD17B1: PMID 36732629
- FMR1: PMID 34794894
- STAR: PMID 34794894
- HMMR: PMID 36732629
- HELQ: PMID 36099812
- SLX4: PMID 36732629
- ELAVL2: PMID 36099812
- KASH5: PMID 36732629
- XRCC4: PMID 34794894
- LGR4: PMID 36732629
- ANTXR1: PMID 34794894
- CCDC185: PMID 36099812
- SHOC1: PMID 36732629
- CENPE: PMID 36099812
- MST1R: PMID 36732629
- SGO2: PMID 27629923
- EIF2B1: PMID 34794894
- MGME1: PMID 34794894
- CCDC150: PMID 36099812
- ALOX12: PMID 36732629
- C8H1ORF146: PMID 37270785
- NLRP11: PMID 36099812
- STRA8: PMID 36732629
- SPATA33: PMID 36099812
- COX10: PMID 36099812
- ZAR1: PMID 36732629
- SWI5: PMID 36099812
- RFWD3: PMID 36732629
- DAZL: PMID 33095795
- MEIOSIN: PMID 36732629
- PRORP: PMID 31393557
- PREPL: PMID 34794894
- LIG4: PMID 29706485
- CYP17A1: PMID 34794894
- CYP19A1: PMID 34794894
- BMP15: PMID 34794894
- MCM9: PMID 34794894
- ESR2: PMID 36099812
- RCBTB1: PMID 34794894
- CAV1: PMID 36099812
- AIRE: PMID 34794894
- PSMC3IP: PMID 34794894
- SPIDR: PMID 34794894
- SOHLH1: PMID 34794894
- EIF4ENIF1: PMID 36099812
- PCCB: PMID 36099812
- BMPR1A: PMID 34794894
- SOX8: PMID 36099812
- PGRMC1: PMID 34794894
- FIGLA: PMID 34794894
- DIAPH2: PMID 34794894
- DMC1: PMID 34794894
- SIL1: PMID 36099812
- FSHR: PMID 34794894
- MSH5: PMID 34794894
- BLM: PMID 34794894
- MSH4: PMID 34794894
- LAMC1: PMID 22321639
- NBN: PMID 34794894
- BMPR1B: PMID 34794894
- NOBOX: PMID 34794894
- LMNA: PMID 34794894
- ATG9A: PMID 34794894
- GNAS: PMID 34794894
- AMH: PMID 36099812
- KHDRBS1: PMID 34794894
- WRN: PMID 34794894
- ESR1: PMID 34794894
- GALT: PMID 34794894
- HARS2: PMID 34794894
- MND1: PMID 36099812
- EIF2B2: PMID 36099812
- AMHR2: PMID 34794894
- TGFBR3: PMID 21756058
- GDF9: PMID 34794894
- NANOS3: PMID 34794894
- AARS2: PMID 34794894
- ERAL1: PMID 34794894
- BMPR2: PMID 34794894
- ATG7: PMID 34794894
- MCM8: PMID 34794894
- NR5A1: PMID 34794894
- HSD17B4: PMID 34794894
- RAD51: PMID 32772095
- EXO1: PMID 32772095
- FANCM: PMID 34794894
- ERCC6: PMID 34794894
- POLR3H: PMID 34794894
- HAX1: PMID 36099812
- RECQL4: PMID 34794894
- CLPP: PMID 34794894
- WT1: PMID 36099812
- TP63: PMID 34794894
- PMM2: PMID 34794894
- LARS2: PMID 34794894
- MEIOB: PMID 34794894
- WDR62: PMID 34794894
- C10orf2: PMID 34794894
- BRCA2: PMID 34794894
- FOXL2: PMID 34794894
- BNC1: PMID 34794894
- C14orf39: PMID 34794894
- EIF2B5: PMID 36099812
- SYCE1: PMID 34794894
- SALL4: PMID 36099812
- XRCC2: PMID 34794894
- ATM: PMID 34794894
- PCCA: PMID 36099812
- NUP107: PMID 34794894
- CPEB1: PMID 34794894
- MRPS22: PMID 34794894
- NOTCH2: PMID 34794894
- DCAF17: PMID 34794894
- HFM1: PMID 34794894
- POLG: PMID 34794894
- SYCP2L: PMID 36099812
- STAG3: PMID 34794894
- POLR2C: PMID 36099812
- EIF2B4: PMID 36099812
References:
- França MM et al. (2020) Screening of targeted panel genes in Brazilian patients with primary ovarian insufficiency doi: 10.1371/journal.pone.0240795. PMID 33095795
- Luo W et al. (2020) Variants in Homologous Recombination Genes EXO1 and RAD51 Related with Premature Ovarian Insufficiency. doi: 10.1210/clinem/dgaa505. PMID 32772095
- Pyun JA et al. (2014) Epistasis between polymorphisms in TSHB and ADAMTS16 is associated with premature ovarian failure doi: 10.1097/GME.0000000000000172. PMID 24366283
- Huhtaniemi I et al. (2018) Advances in the Molecular Pathophysiology, Genetics, and Treatment of Primary Ovarian Insufficiency DOI: 10.1016/j.tem.2018.03.010. PMID 29706485
- Dov Tiosano et al. (2019) Mitochondrial Dysfunction in Primary Ovarian Insufficiency https://doi.org/10.1210/en.2019-00441. PMID 31393557
- Bouilly J et al. (2015) New NOBOX mutations identified in a large cohort of women with primary ovarian insufficiency decrease KIT-L expression doi: 10.1210/jc.2014-2761. PMID 25514101
- Eskenazi S et al. (2021) Next Generation Sequencing Should Be Proposed to Every Woman With "Idiopathic" Primary Ovarian Insufficiency doi: 10.1210/jendso/bvab032. PMID: 34095689. PMID 34095689
- Qin CR et al. (2011) FOXE1 polyalanine tract length screening by MLPA in idiopathic premature ovarian failure doi: 10.1186/1477-7827-9-158. PMID 22177572
- Czyzyk A et al. (2017) Brain-derived neurotrophic factor (BDNF) plasma concentration in patients diagnosed with premature ovarian insufficiency (POI) doi: 10.1080/09513590.2017.1290073. PMID 28277119
- Karlberg S et al. (2018) Premature ovarian insufficiency and early depletion of the ovarian reserve in the monogenic Mulibrey nanism disorder doi: 10.1093/humrep/dey103. PMID 29860321
- Thanatsis N et al. (2019) Reduced Foxo3a, FoxL2, and p27 mRNA expression in human ovarian tissue in premature ovarian insufficiency doi: 10.1007/s42000-019-00134-4. PMID 31637660
- Dang Y et al. (2015) MicroRNA-22-3p is down-regulated in the plasma of Han Chinese patients with premature ovarian failure doi: 10.1016/j.fertnstert.2014.12.106. PMID NA
- Ke H et al. (2023) Landscape of pathogenic mutations in premature ovarian insufficiency doi: 10.1038/s41591-022-02194-3. PMID 36732629
- Pan H et al. (2016) The miR-449b polymorphism, rs10061133 A>G, is associated with premature ovarian insufficiency. Menopause doi: 10.1097/GME.0000000000000659. PMID 27552335
- Watkins WJ et al. (2006) Mutational screening of FOXO3A and FOXO1A in women with premature ovarian failure doi: 10.1016/j.fertnstert.2006.03.054. PMID 16979636
- Qi Y et al. (2023) Pathogenic bi-allelic variants of meiotic ZMM complex gene SPO16 in premature ovarian insufficiency doi: 10.1111/cge.14380. PMID 37270785
- Mansouri MR et al. (2008) Alterations in the expression, structure and function of progesterone receptor membrane component-1 (PGRMC1) in premature ovarian failure doi: 10.1093/hmg/ddn274. PMID 18782852
- Kang H et al. (2009) Acyl-CoA synthetase long-chain family member 6 is associated with premature ovarian failure doi: 10.1016/j.fertnstert.2008.03.035. PMID 18555221
- Massad-Costa AM et al. (2007) Gene analysis in patients with premature ovarian failure or gonadal dysgenesis: a preliminary study. Maturitas doi: 10.1016/j.maturitas.2007.04.005. PMID 17566674
- Rzepka-Górska I et al. (2006) Premature menopause in patients with BRCA1 gene mutation doi: 10.1007/s10549-006-9220-1. PMID 16773440
- Qin CR et al. (2012) Haplotype and mutation analysis of the TGFBR3 gene in Chinese women with idiopathic premature ovarian failure doi: 10.3109/09513590.2011.583954. PMID 21756058
- Wang B et al. (2011) Haplotype analysis of chemokine CXCL12 polymorphisms and susceptibility to premature ovarian failure in Chinese women doi: 10.1093/humrep/der001. PMID 21296802
- Faridi R et al. (2017) Mutations of SGO2 and CLDN14 collectively cause coincidental Perrault syndrome doi: 10.1111/cge.12867. PMID 27629923
- Laissue P et al. (2009) Functional evidence implicating FOXL2 in non-syndromic premature ovarian failure and in the regulation of the transcription factor OSR2 doi: 10.1136/jmg.2008.065086. PMID 19429596
- Arif S et al. (1999) Human leukocyte antigen-DQB1* genotypes encoding aspartate at position 57 are associated with 3beta-hydroxysteroid dehydrogenase autoimmunity in premature ovarian failure doi: 10.1210/jcem.84.3.5556. PMID 10084595
- Zhou Y et al. (2018) Wdr62 is involved in female meiotic initiation via activating JNK signaling and associated with POI in humans doi: 10.1371/journal.pgen.1007463. PMID 30102701
- Thanatsis N et al. (2019) Reduced Foxo3a, FoxL2, and p27 mRNA expression in human ovarian tissue in premature ovarian insufficiency doi: 10.1007/s42000-019-00134-4. PMID 31912384
- Guo Z et al. (2019) Role of mTOR Signaling in Female Reproduction doi: 10.3389/fendo.2019.00692. PMID 31649622
- Shao T et al. (2019) Variation analysis of theTMEM150B gene in Chinese women with premature ovarian insufficiency doi: 10.1016/j.rbmo.2018.12.009. PMID 30704953
- Li B et al. (2019) GAS5/miR-21 Axis as a Potential Target to Rescue ZCL-082-Induced Autophagy of Female Germline Stem Cells In Vitro doi: 10.1016/j.omtn.2019.06.012. PMID 31319247
- Liu H et al. (2020) Whole-exome sequencing in patients with premature ovarian insufficiency: early detection and early intervention doi: 10.1186/s13048-020-00716-6. PMID 32962729
- Nelson LM et al. (1991) Increased peripheral T lymphocyte activation in patients with karyotypically normal spontaneous premature ovarian failure doi: 10.1016/s0015-0282(16)54356-8. PMID 2037104
- Dang Y et al. (2018) MicroRNA-379-5p is associate with biochemical premature ovarian insufficiency through PARP1 and XRCC6 doi: 10.1038/s41419-017-0163-8. PMID 29367615
- Heddar A et al. (2022) Genetic landscape of a large cohort of Primary Ovarian Insufficiency: New genes and pathways and implications for personalized medicine doi: 10.1016/j.ebiom.2022.104246. PMID 36099812
- Bai X et al. (2022) Signaling pathway intervention in premature ovarian failure doi: 10.3389/fmed.2022.999440. PMID 36507521
- Xu B et al. (2022) Pathogenic variants in TSC2 might cause premature ovarian insufficiency through activated mTOR induced hyperactivation of primordial follicles doi: 10.1016/j.fertnstert.2022.08.853. PMID 3622997
- França MM et al. (2022) Genetics of ovarian insufficiency and defects of folliculogenesis doi: 10.1016/j.beem.2021.101594. PMID 34794894
- Pyun JA et al. (2012) LAMC1 gene is associated with premature ovarian failure doi: 10.1016/j.maturitas.2012.01.011. PMID 22321639
- Caburet S et al. (2019) A truncating MEIOB mutation responsible for familial primary ovarian insufficiency abolishes its interaction with its partner SPATA22 and their recruitment to DNA double-strand breaks doi: 10.1016/j.ebiom.2019.03.075. PMID 31000419
- Bouazzi L et al. (2019) The transcriptional regulator CBX2 and ovarian function: A whole genome and whole transcriptome approach doi: 10.1038/s41598-019-53370-4. PMID 31745224
- Pyun JA et al. (2015) Epistasis between polymorphisms in ACVR2B and ADAMTS19 is associated with premature ovarian failure doi: 10.1097/GME.0000000000000285. PMID 25051287
- Yang Y et al. (2020) FANCL gene mutations in premature ovarian insufficiency doi: 10.1002/humu.23997. PMID 32048394
- Qin Y et al. (2014) Novel variants in the SOHLH2 gene are implicated in human premature ovarian failure doi: 10.1016/j.fertnstert.2014.01.001. PMID 24524832
- Rehnitz J et al. (2022) Activation of AKT/mammalian target of rapamycin signaling in the peripheral blood of women with premature ovarian insufficiency and its correlation with FMR1 expression doi: 10.1186/s12958-022-00919-0. PMID 35248053
- Ma X et al. (2014) Association study of TGFBR2 and miR-518 gene polymorphisms with age at natural menopause, premature ovarian failure, and early menopause among Chinese Han women doi: 10.1097/MD.0000000000000093. PMID 25365407
- Rossi E et al. (2008) A 12Mb deletion at 7q33-q35 associated with autism spectrum disorders and primary amenorrhea doi: 10.1016/j.ejmg.2008.06.010. PMID 18675947
- Espeche LD et al. (2017) Distribution of FMR1 and FMR2 Repeats in Argentinean Patients with Primary Ovarian Insufficiency doi: 10.3390/genes8080194. PMID 28812997
- Zhang C et al. (2019) MicroRNA-181a promotes follicular granulosa cell apoptosis via sphingosine-1-phosphate receptor 1 expression downregulation†doi: 10.1093/biolre/ioz135. PMID 31359035
- Sun S et al. (2018) Analysis on the level of IL-6, IL-21, AMH in patients with auto-immunity premature ovarian failure and study of correlation doi: 10.3892/etm.2018.6592. PMID 30233686
- Wang B et al. (2010) Analysis of FOXO3 mutation in 114 Chinese women with premature ovarian failure doi: 10.1016/j.rbmo.2010.01.008. PMID 20219431
- Lili Cao # et al. (2024) Novel compound heterozygous variants in FANCI cause premature ovarian insufficiency DOI: 10.1007/s00439-024-02650-9. PMID 38483614
- Bachelot A et al. (2010) Sequence variation analysis of the prolactin receptor C-terminal region in women with premature ovarian failure doi: 10.1016/j.fertnstert.2010.06.040. PMID 20655519